Organism: Cucumis sativus L.
Source: MapMan bin assignment (PLAZA 5.0)

Genes assigned to this bin (1):
- CsaV3_2G003300

MapMan bin: Amino acid metabolism > biosynthesis > shikimate family > phenylalanine and tyrosine > arogenate dehydrogenase (ADH)
Identifier: 4.1.5.2.3
Parent bin: Amino acid metabolism > biosynthesis > shikimate family > phenylalanine and tyrosine
